# Vitamin B6 metabolism - Sphingomonas donggukensis
KEGG pathway sdon00750
Organism: Sphingomonas donggukensis (Prokaryotes > Bacteria > Alphaproteobacteria > Sphingomonas)
Genes are placed on KEGG's reference pathway by orthology. The organism may not use every step.
Class: Metabolism > Metabolism of cofactors and vitamins

Pyridoxal phosphate biosynthesis, erythrose-4P => pyridoxal-P (module M00124, partly present):
1) D-Erythrose 4-phosphate <=> 4-Phospho-D-erythronate. Reaction R01825. No gene is listed for this step.
2) 4-Phospho-D-erythronate <=> 2-Oxo-3-hydroxy-4-phosphobutanoate. Reaction R04210. No gene is listed for this step.
3) 2-Oxo-3-hydroxy-4-phosphobutanoate <=> O-Phospho-4-hydroxy-L-threonine. O-Phospho-4-hydroxy-L-threonine + 2-Oxoglutarate <=> 2-Oxo-3-hydroxy-4-phosphobutanoate + L-Glutamate (R05085, EC 2.6.1.52). Catalysed by phosphoserine aminotransferase: M9980_10535.
4) O-Phospho-4-hydroxy-L-threonine => 2-Amino-3-oxo-4-phosphonooxybutyrate. O-Phospho-4-hydroxy-L-threonine + NAD+ <=> 2-Amino-3-oxo-4-phosphonooxybutyrate + NADH + H+ (R05681, EC 1.1.1.262). Catalysed by 4-hydroxythreonine-4-phosphate dehydrogenase: pdxA (M9980_04545).
5) 2-Amino-3-oxo-4-phosphonooxybutyrate => 3-Amino-2-oxopropyl phosphate. 2-Amino-3-oxo-4-phosphonooxybutyrate <=> 3-Amino-2-oxopropyl phosphate + CO2 (R07406, EC 1.1.1.262). Catalysed by 4-hydroxythreonine-4-phosphate dehydrogenase: pdxA.
6) 3-Amino-2-oxopropyl phosphate => Pyridoxine phosphate. 3-Amino-2-oxopropyl phosphate + 1-Deoxy-D-xylulose 5-phosphate <=> Pyridoxine phosphate + Orthophosphate + 2 H2O (R05838, EC 2.6.99.2). Catalysed by pyridoxine 5-phosphate synthase: M9980_10415.
7) Pyridoxine phosphate => Pyridoxal phosphate. Pyridoxine phosphate + Oxygen <=> Hydrogen peroxide + Pyridoxal phosphate (R00278, EC 1.4.3.5). Catalysed by pyridoxamine 5'-phosphate oxidase: pdxH (M9980_12300).

Further reactions:
O-Phospho-4-hydroxy-L-threonine => 4-Hydroxy-L-threonine. O-Phospho-4-hydroxy-L-threonine + H2O <=> 4-Hydroxy-L-threonine + Orthophosphate (R05086, EC 4.2.3.1). Catalysed by threonine synthase: M9980_08150, thrC (M9980_10465).
Pyridoxine <=> Pyridoxal. Pyridoxine + Oxygen <=> Pyridoxal + Hydrogen peroxide (R01711, EC 1.4.3.5). Catalysed by pyridoxamine 5'-phosphate oxidase: pdxH.
Pyridoxamine phosphate => Pyridoxal phosphate. Pyridoxamine phosphate + H2O + Oxygen <=> Pyridoxal phosphate + Ammonia + Hydrogen peroxide (R00277, EC 1.4.3.5). Catalysed by pyridoxamine 5'-phosphate oxidase: pdxH.
Pyridoxamine <=> Pyridoxal. Pyridoxamine + H2O + Oxygen <=> Pyridoxal + Ammonia + Hydrogen peroxide (R01710, EC 1.4.3.5). Catalysed by pyridoxamine 5'-phosphate oxidase: pdxH.
